EMBL GEMs Nocardia paucivorans NBRC 100373: Pyrimidine metabolism
Organism: Nocardia paucivorans NBRC 100373
3 reactions and 2 genes.
The model file names no subsystems; reactions are grouped by the subsystem or pathway that their identifiers have in BiGG, VMH, KEGG or MetaCyc, so a group may be only a fragment of its pathway.

- CTP + H+ + H2O => Ammonium + UTP in the cytosol. DCTP deaminase (EC 3.5.4.13), encoded by WP_040792935.1.
- Cytidine + ITP => CMP + H+ + IDP in the cytosol. ITP:cytidine 5'-phosphotransferase (EC 2.7.1.48), encoded by WP_051133499.1.
- ITP + Uridine => H+ + IDP + UMP in the cytosol. Uridine kinase (ITP:Uridine) (EC 2.7.1.48), encoded by WP_051133499.1.